CTP biosynthesis via salvage pathway in Arcanobacterium bovis

Class: Pyrimidine metabolism. Proteins placed by automatic annotation (unreviewed entries).

Sub-pathway: CTP from cytidine
Step 1 of 3: uridine/cytidine kinase (EC 2.7.1.48). Genes: udk (EZJ44_00180, A0A4Q9V1Y7)
  cytidine + ATP = CMP + ADP + H(+) [RHEA:24674]
  uridine + ATP = UMP + ADP + H(+) [RHEA:16825]
